# Virion - Flavivirus and Alphavirus - Tachysurus fulvidraco (yellow catfish)
KEGG pathway tfd03264
Organism: Tachysurus fulvidraco (yellow catfish) (Eukaryotes > Animals > Fishes > Siluriformes)
Projected from a reference pathway through KEGG orthologs, so not all of it need apply to this organism.
Class: Genetic Information Processing > Information processing in viruses

Genes:
  tyro3 (113659829): TYRO3 protein tyrosine kinase 3 [K05116; EC 2.7.10.1]
  phb1 (113638143): prohibitin [K17080]
  havcr1 (113644294): hepatitis A virus cellular receptor 1 [K20413]
  mxra8b (113658250): matrix remodeling-associated protein 8b isoform X1 [K24402]
